# Vancomycin resistance - Acetivibrio clariflavus
KEGG pathway ccl01502
Organism: Acetivibrio clariflavus (Prokaryotes > Bacteria > Clostridia > Acetivibrio)
Genes are placed on KEGG's reference pathway by orthology. The organism may not use every step.
Class: Human Diseases > Drug resistance: antimicrobial

## Interactions and regulation (reference wiring, genes placed by orthology)
Key: -> activation, -| inhibition, => induced expression, =| repressed expression, --- binding, -+- dissociation, ..> indirect effect, -/- lost interaction, ... state change.
Vancomycin is linked to Clocl_3630 [vanSC] (relation type not given)
Clocl_3630 [vanSC] -> Clocl_3631 [vanRC] (phosphorylation)
Clocl_3631 [vanRC] => Clocl_2787 [vanX]

## Genes
Clocl_3630: signal transduction histidine kinase [K18350; EC 2.7.13.3]
Clocl_3631: response regulator with CheY-like receiver domain and winged-helix DNA-binding domain [K18349]
Clocl_2787: D-alanyl-D-alanine dipeptidase [K08641; EC 3.4.13.22]
Clocl_0623: D-alanine--D-alanine ligase [K01921; EC 6.3.2.4]
Clocl_2750: ATP-grasp enzyme, D-alanine-D-alanine ligase [K01921; EC 6.3.2.4]
Clocl_0406: alanine racemase [K01775; EC 5.1.1.1]
Clocl_2423: UDP-N-acetylmuramoyl-tripeptide--D-alanyl-D-alanine ligase [K01929; EC 6.3.2.10]
Clocl_2422: Phospho-N-acetylmuramoyl-pentapeptide-transferase [K01000; EC 2.7.8.13]
Clocl_2420: UDP-N-acetylglucosamine--N-acetylmuramyl-(pentapeptide) pyrophosphoryl-undecaprenol N-acetylglucosamine transferase [K02563; EC 2.4.1.227]
Clocl_1780: putative vancomycin resistance protein [K18346]
